Pathway: Amino sugar and nucleotide sugar metabolism - Nocardia seriolae
KEGG pathway nsr00520
Organism: Nocardia seriolae (Prokaryotes > Bacteria > Actinomycetota > Nocardia)
Derived from the reference map by orthology, which does not show that the pathway is active here.
Class: Metabolism > Glycan biosynthesis and metabolism

[UDP-MurNAc biosynthesis, Fru-6P => UDP-MurNAc (module M00995, complete in this genome)]
1. D-Fructose 6-phosphate => D-Glucosamine 6-phosphate. L-Glutamine + D-Fructose 6-phosphate <=> L-Glutamate + D-Glucosamine 6-phosphate (R00768, EC 2.6.1.16). Catalysed by glutamine---fructose-6-phosphate transaminase (isomerizing): NS506_07457, glmS (NS506_00647).
2. D-Glucosamine 6-phosphate <=> alpha-D-Glucosamine 1-phosphate. alpha-D-Glucosamine 1-phosphate <=> D-Glucosamine 6-phosphate (R02060, EC 5.4.2.10). Catalysed by phosphoglucosamine mutase: glmM (NS506_07465).
3. alpha-D-Glucosamine 1-phosphate => N-Acetyl-alpha-D-glucosamine 1-phosphate. Acetyl-CoA + alpha-D-Glucosamine 1-phosphate <=> CoA + N-Acetyl-alpha-D-glucosamine 1-phosphate (R05332, EC 2.3.1.157). Catalysed by bifunctional UDP-N-acetylglucosamine pyrophosphorylase / glucosamine-1-phosphate N-acetyltransferase: glmU (NS506_01665).
4. N-Acetyl-alpha-D-glucosamine 1-phosphate => UDP-N-acetyl-alpha-D-glucosamine. UTP + N-Acetyl-alpha-D-glucosamine 1-phosphate <=> Diphosphate + UDP-N-acetyl-alpha-D-glucosamine (R00416, EC 2.7.7.23). Catalysed by bifunctional UDP-N-acetylglucosamine pyrophosphorylase / glucosamine-1-phosphate N-acetyltransferase: glmU.
5. UDP-N-acetyl-alpha-D-glucosamine => UDP-N-acetyl-3-(1-carboxyvinyl)-D-glucosamine. Phosphoenolpyruvate + UDP-N-acetyl-alpha-D-glucosamine <=> UDP-N-acetyl-3-(1-carboxyvinyl)-D-glucosamine + Orthophosphate (R00660, EC 2.5.1.7). Catalysed by UDP-N-acetylglucosamine 1-carboxyvinyltransferase: murA (NS506_07189).
6. UDP-N-acetyl-3-(1-carboxyvinyl)-D-glucosamine => UDP-N-acetylmuramate. UDP-N-acetylmuramate + NAD+ <=> UDP-N-acetyl-3-(1-carboxyvinyl)-D-glucosamine + NADH + H+ (R03191, EC 1.3.1.98). Catalysed by UDP-N-acetylmuramate dehydrogenase: murB (NS506_00177). Alternatively: UDP-N-acetylmuramate + NADP+ <=> UDP-N-acetyl-3-(1-carboxyvinyl)-D-glucosamine + NADPH + H+ (R03192, EC 1.3.1.98). Catalysed by UDP-N-acetylmuramate dehydrogenase: murB.

[UDP-Glc biosynthesis, Glc => UDP-Glc (module M00549, complete in this genome)]
1. alpha-D-Glucose => alpha-D-Glucose 6-phosphate. ATP + alpha-D-Glucose <=> ADP + alpha-D-Glucose 6-phosphate (R01786, EC 2.7.1.2). Catalysed by glucokinase: NS506_00162, NS506_03327, NS506_02334. Alternatively: Polyphosphate + alpha-D-Glucose <=> Polyphosphate + alpha-D-Glucose 6-phosphate (R02189, EC 2.7.1.63). Catalysed by polyphosphate glucokinase: ppgK (NS506_05876).
2. alpha-D-Glucose 6-phosphate <=> D-Glucose 1-phosphate. D-Glucose 1-phosphate <=> alpha-D-Glucose 6-phosphate (R00959, EC 5.4.2.2). Catalysed by phosphoglucomutase: NS506_02588.
3. D-Glucose 1-phosphate <=> UDP-glucose. UTP + D-Glucose 1-phosphate <=> Diphosphate + UDP-glucose (R00289, EC 2.7.7.9). Catalysed by UTP--glucose-1-phosphate uridylyltransferase: NS506_03374, ugp2 (NS506_01538).

[GDP-Man biosynthesis, Fru-6P => GDP-Man (module M01000, complete in this genome)]
1. D-Fructose 6-phosphate <=> D-Mannose 6-phosphate. D-Mannose 6-phosphate <=> D-Fructose 6-phosphate (R00772, EC 5.3.1.8). Catalysed by mannose-6-phosphate isomerase: manA (NS506_02065).
2. D-Mannose 6-phosphate <=> D-Mannose 1-phosphate (R01818, EC 5.4.2.8). Catalysed by phosphomannomutase: NS506_07337, manB (NS506_02067).
3. D-Mannose 1-phosphate <=> GDP-mannose. GTP + D-Mannose 1-phosphate <=> Diphosphate + GDP-mannose (R00885, EC 2.7.7.13). Catalysed by mannose-1-phosphate guanylyltransferase: gmpP (NS506_02059).

[UDP-Galf biosynthesis, UDP-Glc => UDP-Galf (module M01004, complete in this genome)]
1. UDP-glucose <=> UDP-alpha-D-galactose (R00291, EC 5.1.3.2). Catalysed by UDP-glucose 4-epimerase: NS506_05979, galE (NS506_00142).
2. UDP-alpha-D-galactose <=> UDP-alpha-D-galactofuranose (R00505, EC 5.4.99.9). Catalysed by UDP-galactopyranose mutase: NS506_00778.

[Further reactions]
- UDP-glucose => UDP-glucuronate. UDP-glucose + H2O + 2 NAD+ <=> UDP-glucuronate + 2 NADH + 2 H+ (R00286, EC 1.1.1.22). Catalysed by UDPglucose 6-dehydrogenase: algD (NS506_01240).
- alpha-D-Galactose => alpha-D-Galactose 1-phosphate. ATP + alpha-D-Galactose <=> ADP + alpha-D-Galactose 1-phosphate (R01092, EC 2.7.1.6). Catalysed by galactokinase: galK (NS506_02513).
- D-Glucosamine 6-phosphate => D-Fructose 6-phosphate. D-Glucosamine 6-phosphate + H2O <=> D-Fructose 6-phosphate + Ammonia (R00765, EC 3.5.99.6). Catalysed by glucosamine-6-phosphate deaminase: nagB (NS506_04223).
- N-Acetyl-D-glucosamine 6-phosphate => D-Glucosamine 6-phosphate. N-Acetyl-D-glucosamine 6-phosphate + H2O <=> D-Glucosamine 6-phosphate + Acetate (R02059, EC 3.5.1.25). Catalysed by N-acetylglucosamine-6-phosphate deacetylase: nagA (NS506_02335), NS506_04222.
- N-Acetyl-D-glucosamine => N-Acetyl-D-glucosamine 6-phosphate. Protein N(pi)-phospho-L-histidine + N-Acetyl-D-glucosamine <=> Protein histidine + N-Acetyl-D-glucosamine 6-phosphate (R05199, EC 2.7.1.193). Catalysed by sugar PTS system EIIA component: gamP (NS506_04217); N-acetylglucosamine PTS system EIICBA or EIICB component: NS506_04219.
- Chitobiose => N-Acetyl-D-glucosamine. Chitobiose + H2O <=> 2 N-Acetyl-D-glucosamine (R00022, EC 3.2.1.52). Catalysed by beta-N-acetylhexosaminidase: nagZ (NS506_01060); hexosaminidase: NS506_01546.
- N-Acetylmuramate => N-Acetylmuramic acid 6-phosphate. N-Acetylmuramate + Protein N(pi)-phospho-L-histidine <=> N-Acetylmuramic acid 6-phosphate + Protein histidine (R08559, EC 2.7.1.192). Catalysed by sugar PTS system EIIA component: gamP.
- alpha-D-Glucose 6-phosphate <=> beta-D-Fructose 6-phosphate (R02740, EC 5.3.1.9). Catalysed by glucose-6-phosphate isomerase: NS506_01498.
- alpha-D-Glucose 6-phosphate <=> D-Fructose 6-phosphate (R13199, EC 5.3.1.9). Catalysed by glucose-6-phosphate isomerase: NS506_01498.
- D-Glucose 1-phosphate <=> ADP-glucose. ATP + D-Glucose 1-phosphate <=> Diphosphate + ADP-glucose (R00948, EC 2.7.7.27). Catalysed by glucose-1-phosphate adenylyltransferase: glgC (NS506_01932).
- D-Glucose 1-phosphate <=> CDP-glucose. CTP + D-Glucose 1-phosphate <=> Diphosphate + CDP-glucose (R00956, EC 2.7.7.33). Catalysed by glucose-1-phosphate cytidylyltransferase: rfbF (NS506_05374).
- UDP-L-arabinose <=> UDP-L-arabinofuranose (R09009, EC 5.4.99.9). Catalysed by UDP-galactopyranose mutase: NS506_00778.
- GDP-L-fucose <=> GDP-4-dehydro-6-deoxy-D-mannose. GDP-L-fucose + NADP+ <=> GDP-4-dehydro-6-deoxy-D-mannose + NADPH + H+ (R05692, EC 1.1.1.271). Catalysed by GDP-L-fucose synthase: NS506_02476.
- D-Glucose => alpha-D-Glucose 6-phosphate. Protein N(pi)-phospho-L-histidine + D-Glucose <=> Protein histidine + alpha-D-Glucose 6-phosphate (R02738, EC 2.7.1.199). Catalysed by sugar PTS system EIIA component: gamP.

[Other genes on the map]
- gmdS (NS506_02475): GDP-mannose 4,6-dehydratase [K01711; EC 4.2.1.47]

[Modules complete in this genome]
- UDP-Glc biosynthesis, Glc => UDP-Glc (M00549)
- UDP-GlcNAc biosynthesis, prokaryotes, Fru-6P => UDP-GlcNAc (M00909)
- UDP-MurNAc biosynthesis, Fru-6P => UDP-MurNAc (M00995)
- UDP-Galf biosynthesis, UDP-Glc => UDP-Galf (M01004)
- GDP-Man biosynthesis, Fru-6P => GDP-Man (M01000)
